# Predicted complex ABCF1-DDX55-DNAJC21
Organism: Homo sapiens
Complex Portal accession: CPX-18550

Components:
1. DNAJC21 (DnaJ homolog subfamily C member 21, UniProt Q5F1R6)
2. ABCF1 (ATP-binding cassette sub-family F member 1, UniProt Q8NE71)
3. DDX55 (ATP-dependent RNA helicase DDX55, UniProt Q8NHQ9)

hu.MAP: huMAP3_05962.1
Evidence: machine learning method evidence used in automatic assertion (ECO:0008004)